# CREG1
Organism: Homo sapiens
Evidence: text mining, prediction, high-throughput screens or automatic expansion of pathway diagrams; not curated as such by hand
Identifier: O75629
Protein name: Protein CREG1

Text-mined or predicted regulation:
TP53 (Cellular tumor antigen p53) regulates transcription of CREG1 [PAZAR, DoRothEA confidence D; PMID 21394211]
Transcription factors without a cited paper, each regulates transcription of CREG1: CEBPA, STAT1 [ARACNe-GTEx, PAZAR, DoRothEA confidence D]; CTCF, FOS, FOXP1, HNF4A, MITF, PRDM14, TAL1 [PAZAR, DoRothEA confidence D]; SOX6 [ReMap, DoRothEA confidence D]; ZEB2 [ARACNe-GTEx, ReMap, DoRothEA confidence C]